Prephenate biosynthesis in Dyadobacter koreensis

Class: Metabolic intermediate biosynthesis. Proteins placed by automatic annotation (unreviewed entries).

Sub-pathway: prephenate from chorismate
Step 1 of 1: chorismate mutase (EC 5.4.99.5); prephenate dehydratase (EC 4.2.1.51). Genes: SAMN04487995_1281 (A0A1H6RS37)
  chorismate = prephenate [RHEA:13897]
  prephenate + H(+) = 3-phenylpyruvate + CO2 + H2O [RHEA:21648]
